Pathway: Mismatch repair - Rodentibacter pneumotropicus
KEGG pathway rpne03430
Organism: Rodentibacter pneumotropicus (Prokaryotes > Bacteria > other Gammaproteobacteria > Rodentibacter)
Genes are placed on KEGG's reference pathway by orthology. The organism may not use every step.
Class: Genetic Information Processing > Replication and repair

DNA mismatch repair (MMR) is a highly conserved biological pathway that plays a key role in maintaining genomic stability. MMR corrects DNA mismatches generated during DNA replication, thereby preventing mutations from becoming permanent in dividing cells. MMR also suppresses homologous recombination and was recently shown to play a role in DNA damage signaling. Defects in MMR are associated with genome-wide instability, predisposition to certain types of cancer including HNPCC, resistance to certain chemotherapeutic agents, and abnormalities in meiosis and sterility in mammalian systems. The Escherichia coli MMR pathway has been extensively studied and is well characterized. In E. coli, the mismatch-activated MutS-MutL-ATP complex licenses MutH to incise the nearest unmethylated GATC sequence. UvrD and an exonuclease generate a gap. This gap is filled by pol III and DNA ligase. The GATC sites are then methylated by Dam. Several human MMR proteins have been identified based on their homology to E. coli MMR proteins. These include human homologs of MutS and MutL. Although E. coli MutS and MutL proteins are homodimers, human MutS and MutL homologs are heterodimers. The role of hemimethylated dGATC sites as a signal for strand discrimination is not conserved from E. coli to human. Human MMR is presumed to be nick-directed in vivo, and is thought to discriminate daughter and template strands using a strand-specific nick.

Genes:
mutS (NCTC8284_03945): DNA mismatch repair protein MutS [K03555]
mutL (NCTC8284_02910): DNA mismatch repair protein [K03572]
mutH (NCTC8284_01258): DNA mismatch repair protein MutH [K03573]
uvrD_1 (NCTC8284_03235): DNA helicase II [K03657; EC 5.6.2.4]
sbcB_2 (NCTC8284_02159): exodeoxyribonuclease I [K01141; EC 3.1.11.1]
xseA (NCTC8284_01480): exodeoxyribonuclease VII large subunit [K03601; EC 3.1.11.6]
xseB (NCTC8284_02147): exodeoxyribonuclease VII small subunit [K03602; EC 3.1.11.6]
recJ_1 (NCTC8284_01671): single-stranded-DNA-specific exonuclease RecJ [K07462; EC 3.1.-.-]
ssb1 (NCTC8284_02508): single-stranded DNA-binding protein [K03111]
ssb2 (NCTC8284_03609): single-stranded DNA-binding protein [K03111]
dnaE_4 (NCTC8284_00374): DNA polymerase III subunit alpha [K02337; EC 2.7.7.7]
dnaN_1 (NCTC8284_01337): DNA polymerase III subunit beta [K02338; EC 2.7.7.7]
dnaX_2 (NCTC8284_02771): DNA polymerase III subunit gamma/tau [K02343; EC 2.7.7.7]
holB_1 (NCTC8284_00260): DNA polymerase III subunit delta' [K02341; EC 2.7.7.7]
NCTC8284_01218: DNA polymerase III subunit epsilon [K02342; EC 2.7.7.7]
dnaQ_1 (NCTC8284_03386): DNA polymerase III subunit epsilon [K02342; EC 2.7.7.7]
holC (NCTC8284_02863): DNA polymerase III subunit chi [K02339; EC 2.7.7.7]
holD (NCTC8284_03248): DNA polymerase III subunit psi [K02344; EC 2.7.7.7]
ligA_3 (NCTC8284_03802): DNA ligase [K01972; EC 6.5.1.2]
dam_1 (NCTC8284_00778): DNA adenine methylase [K06223; EC 2.1.1.72]
